# Bacterial secretion system - Herbiconiux salviae
KEGG pathway hea03070
Organism: Herbiconiux salviae (Prokaryotes > Bacteria > Actinomycetota > Herbiconiux)
Projected from a reference pathway through KEGG orthologs, so not all of it need apply to this organism.
Class: Environmental Information Processing > Membrane transport

[Genes]
  secD (HL652_08270): protein translocase subunit SecD [K03072]
  secF (HL652_08265): protein translocase subunit SecF [K03074]
  secE (HL652_14410): preprotein translocase subunit SecE [K03073]
  secG (HL652_07880): preprotein translocase subunit SecG [K03075]
  secY (HL652_01265): preprotein translocase subunit SecY [K03076]
  yajC (HL652_08275): preprotein translocase subunit YajC [K03210]
  HL652_10865: membrane protein insertase YidC [K03217]
  yidC (HL652_18840): membrane protein insertase YidC [K03217]
  secA2 (HL652_08585): accessory Sec system translocase SecA2 [K03070; EC 7.4.2.8]
  secA (HL652_12645): preprotein translocase subunit SecA [K03070; EC 7.4.2.8]
  ftsY (HL652_03785): signal recognition particle-docking protein FtsY [K03110]
  ffh (HL652_03835): signal recognition particle protein [K03106; EC 3.6.5.4]
  tatA (HL652_07615): Sec-independent protein translocase subunit TatA [K03116]
  HL652_11875: hypothetical protein [K03116]
  tatA (HL652_13805): Sec-independent protein translocase subunit TatA [K03116]
  HL652_17095: twin-arginine translocase TatA/TatE family subunit [K03116]
  tatC (HL652_07610): twin-arginine translocase subunit TatC [K03118]
